# TRGC1
Organism: Homo sapiens
Evidence: text mining, prediction, high-throughput screens or automatic expansion of pathway diagrams; not curated as such by hand
Identifier: A2JGV3
Protein name: T-cell receptor gamma alternate reading frame protein

Text-mined or predicted regulation:
Transcription factors without a cited paper, each regulates transcription of TRGC1: FOXA1, GATA3, SPI1 [PAZAR, DoRothEA confidence D]